Novobiocin biosynthesis in Burkholderia vietnamiensis (strain G4 / LMG 22486)
Subsystem of Path2Models BMID000000141232, a genome-scale metabolic model of Burkholderia vietnamiensis (strain G4 / LMG 22486). It holds 2 reactions and 7 genes.
The model assigns no subsystems; reactions are grouped by the KEGG pathway of their KEGG reaction, so a group may be only a fragment of its pathway. Arrows are two-way because the pipeline did not curate directions.

1. L-tyrosine:2-oxoglutarate aminotransferase, EC 2.6.1.1, 2.6.1.5, 2.6.1.57, 2.6.1.9
   2-oxoglutarate + L-tyrosine zwitterion <-> 3-(4-hydroxyphenyl)pyruvate + L-glutamate  (intracellular)
   Genes: Bcep1808_0405 or Bcep1808_2910 or Bcep1808_4932 or Bcep1808_2296 or Bcep1808_4882

2. Prephenate:NAD+ oxidoreductase(decarboxylating), EC 1.3.1.12, 1.3.1.43, 1.3.1.52
   prephenate + NAD(+) <-> NADH(2-) + CO(2) + 3-(4-hydroxyphenyl)pyruvate  (intracellular)
   Genes: Bcep1808_0965 or MetaCyc_GJNA_996_MONOMER

Genes: Bcep1808_0405, Bcep1808_2910, Bcep1808_4932, Bcep1808_2296, Bcep1808_4882, Bcep1808_0965, MetaCyc_GJNA_996_MONOMER